Pathway: Glutathione metabolism - Pseudoalteromonas translucida KMM 520
KEGG pathway ptn00480
Organism: Pseudoalteromonas translucida KMM 520 (Prokaryotes > Bacteria > other Gammaproteobacteria > Pseudoalteromonas)
Projected from a reference pathway through KEGG orthologs, so not all of it need apply to this organism.
Class: Metabolism > Metabolism of other amino acids

Reactions:
* 5-Oxoproline => L-Glutamate. ATP + 5-Oxoproline + 2 H2O <=> ADP + Orthophosphate + L-Glutamate (R00251, EC 3.5.2.9). Catalysed by 5-oxoprolinase (ATP-hydrolysing) subunit A: PTRA_b0065; 5-oxoprolinase (ATP-hydrolysing) subunit B: PTRA_a1815; 5-oxoprolinase (ATP-hydrolysing) subunit C: PTRA_a1814.
* Glutathione => Cys-Gly + L-Glutamate. Glutathione + H2O <=> Cys-Gly + L-Glutamate (R00494, EC 3.4.19.13). Catalysed by gamma-glutamyltranspeptidase / glutathione hydrolase: ggt (PTRA_a1951), ggt (PTRA_a2565).
* Glutathione + L-Amino acid => (5-L-Glutamyl)-L-amino acid + Cys-Gly. Glutathione + L-Amino acid <=> Cys-Gly + (5-L-Glutamyl)-L-amino acid (R01262, EC 2.3.2.2). Catalysed by gamma-glutamyltranspeptidase / glutathione hydrolase: ggt.
* R-S-Glutathione => R-S-Cysteinylglycine + L-Glutamate. R-S-Glutathione + H2O <=> R-S-Cysteinylglycine + L-Glutamate (R03916, EC 2.3.2.2). Catalysed by gamma-glutamyltranspeptidase / glutathione hydrolase: ggt.

Compounds on the reference map, across all species:
NADPH; NADP+; Acetyl-CoA; L-Glutamate; Glycine; Glutathione; Ascorbate; L-Ornithine; L-Cysteine; Glutathione disulfide; Putrescine; L-Amino acid; Spermidine; gamma-L-Glutamyl-L-cysteine; Spermine; RX; Cys-Gly; Cadaverine; 5-Oxoproline; Trypanothione; R-S-Glutathione; Trypanothione disulfide; Bis-gamma-glutamylcystine; (5-L-Glutamyl)-L-amino acid; Dehydroascorbate; S-Substituted L-cysteine; S-Substituted N-acetyl-L-cysteine; R-S-Cysteinylglycine; Glutathionylspermidine; Glutathionylspermine; Bis(glutathionyl)spermine; Bis(glutathionyl)spermine disulfide; Aminopropylcadaverine; Glutathionylaminopropylcadaverine; Homotrypanothione; Homotrypanothione disulfide; Tryparedoxin; Tryparedoxin disulfide

Modules complete in this genome:
* Glutathione biosynthesis, glutamate => glutathione (M00118)

Related pathways:
* Arginine biosynthesis; Alanine, aspartate and glutamate metabolism; Cysteine and methionine metabolism; Taurine and hypotaurine metabolism; Cyanoamino acid metabolism
